A KEGG organism pathway
Organism: Rahnella aquatilis CIP 78.65 = ATCC 33071 (Prokaryotes > Bacteria > Enterobacteria > Rahnella)
Projected from a reference pathway through KEGG orthologs, so not all of it need apply to this organism.

[Reaction sequence 1]
1) Acetyl-CoA + Oxaloacetate <=> Citrate. Citrate + CoA <=> Acetyl-CoA + H2O + Oxaloacetate (R00351, EC 2.3.3.1). Catalysed by citrate synthase: Rahaq2_3185.
2) Citrate <=> Isocitrate. Citrate <=> cis-Aconitate + H2O (R01325, EC 4.2.1.3). Catalysed by aconitate hydratase 2 / 2-methylisocitrate dehydratase: Rahaq2_3786; aconitate hydratase A / 2-methylisocitrate dehydratase: Rahaq2_2074. Then: Isocitrate <=> cis-Aconitate + H2O (R01900, EC 4.2.1.3). Catalysed by aconitate hydratase 2 / 2-methylisocitrate dehydratase: Rahaq2_3786; aconitate hydratase A / 2-methylisocitrate dehydratase: Rahaq2_2074. Alternatively: Citrate <=> Isocitrate (R01324, EC 4.2.1.3). Catalysed by aconitate hydratase 2 / 2-methylisocitrate dehydratase: Rahaq2_3786; aconitate hydratase A / 2-methylisocitrate dehydratase: Rahaq2_2074.
3) Isocitrate => 2-Oxoglutarate. Isocitrate + NADP+ <=> Oxalosuccinate + NADPH + H+ (R01899, EC 1.1.1.42). Catalysed by isocitrate dehydrogenase: Rahaq2_2944. Then: Oxalosuccinate <=> 2-Oxoglutarate + CO2 (R00268, EC 1.1.1.42). Catalysed by isocitrate dehydrogenase: Rahaq2_2944. Alternatively: Isocitrate + NADP+ <=> 2-Oxoglutarate + CO2 + NADPH + H+ (R00267, EC 1.1.1.42). Catalysed by isocitrate dehydrogenase: Rahaq2_2944.
4) 2-Oxoglutarate + Enzyme N6-(lipoyl)lysine => [Dihydrolipoyllysine-residue succinyltransferase] S-succinyldihydrolipoyllysine. 2-Oxoglutarate + Thiamin diphosphate <=> 3-Carboxy-1-hydroxypropyl-ThPP + CO2 (R00621, EC 1.2.4.2). Catalysed by 2-oxoglutarate dehydrogenase E1 component: Rahaq2_3180. Then: 3-Carboxy-1-hydroxypropyl-ThPP + Enzyme N6-(lipoyl)lysine <=> [Dihydrolipoyllysine-residue succinyltransferase] S-succinyldihydrolipoyllysine + Thiamin diphosphate (R03316, EC 1.2.4.2). Catalysed by 2-oxoglutarate dehydrogenase E1 component: Rahaq2_3180. Alternatively: 2-Oxoglutarate + Enzyme N6-(lipoyl)lysine <=> [Dihydrolipoyllysine-residue succinyltransferase] S-succinyldihydrolipoyllysine + CO2 (R01700, EC 1.2.4.2). Catalysed by 2-oxoglutarate dehydrogenase E1 component: Rahaq2_3180.
5) [Dihydrolipoyllysine-residue succinyltransferase] S-succinyldihydrolipoyllysine <=> Succinyl-CoA + Enzyme N6-(dihydrolipoyl)lysine. Succinyl-CoA + Enzyme N6-(dihydrolipoyl)lysine <=> CoA + [Dihydrolipoyllysine-residue succinyltransferase] S-succinyldihydrolipoyllysine (R02570, EC 2.3.1.61). Catalysed by 2-oxoglutarate dehydrogenase E2 component (dihydrolipoamide succinyltransferase): Rahaq2_3179.
6) Enzyme N6-(dihydrolipoyl)lysine <=> Enzyme N6-(lipoyl)lysine. Enzyme N6-(dihydrolipoyl)lysine + NAD+ <=> Enzyme N6-(lipoyl)lysine + NADH + H+ (R07618, EC 1.8.1.4). Catalysed by dihydrolipoyl dehydrogenase: Rahaq2_3799.
7) Succinyl-CoA <=> Succinate. ATP + Succinate + CoA <=> ADP + Orthophosphate + Succinyl-CoA (R00405, EC 6.2.1.5). Catalysed by succinyl-CoA synthetase alpha subunit: Rahaq2_3177; succinyl-CoA synthetase beta subunit: Rahaq2_3178.
8) Succinate <=> Fumarate. Quinone + Succinate <=> Hydroquinone + Fumarate (R02164, EC 1.3.5.1). Catalysed by succinate dehydrogenase flavoprotein subunit: Rahaq2_3182; succinate dehydrogenase iron-sulfur subunit: Rahaq2_3181; succinate dehydrogenase cytochrome b subunit: Rahaq2_3184; succinate dehydrogenase membrane anchor subunit: Rahaq2_3183; succinate dehydrogenase flavoprotein subunit: Rahaq2_0440; succinate dehydrogenase iron-sulfur subunit: Rahaq2_0439; succinate dehydrogenase subunit C: Rahaq2_0438; succinate dehydrogenase subunit D: Rahaq2_0437.
9) Fumarate <=> (S)-Malate. (S)-Malate <=> Fumarate + H2O (R01082, EC 4.2.1.2). Catalysed by fumarate hydratase, class I: Rahaq2_4904; fumarate hydratase, class II: Rahaq2_2324; fumarate hydratase E: Rahaq2_0031.
10) (S)-Malate => Oxaloacetate. (S)-Malate + NAD+ <=> Oxaloacetate + NADH + H+ (R00342, EC 1.1.1.37). Catalysed by malate dehydrogenase: Rahaq2_0492. Alternatively: (S)-Malate + Quinone <=> Oxaloacetate + Hydroquinone (R00361, EC 1.1.5.4). Catalysed by malate dehydrogenase (quinone): Rahaq2_0150, Rahaq2_0160.

[Reaction sequence 2]
1) Pyruvate + Thiamin diphosphate => 2-(alpha-Hydroxyethyl)thiamine diphosphate. Pyruvate + Thiamin diphosphate <=> 2-(alpha-Hydroxyethyl)thiamine diphosphate + CO2 (R00014, EC 1.2.4.1). Catalysed by pyruvate dehydrogenase E1 component: Rahaq2_3801.
2) 2-(alpha-Hydroxyethyl)thiamine diphosphate + Enzyme N6-(lipoyl)lysine <=> [Dihydrolipoyllysine-residue acetyltransferase] S-acetyldihydrolipoyllysine + Thiamin diphosphate (R03270, EC 1.2.4.1). Catalysed by pyruvate dehydrogenase E1 component: Rahaq2_3801.
3) [Dihydrolipoyllysine-residue acetyltransferase] S-acetyldihydrolipoyllysine <=> Acetyl-CoA + Enzyme N6-(dihydrolipoyl)lysine. Acetyl-CoA + Enzyme N6-(dihydrolipoyl)lysine <=> CoA + [Dihydrolipoyllysine-residue acetyltransferase] S-acetyldihydrolipoyllysine (R02569, EC 2.3.1.12). Catalysed by pyruvate dehydrogenase E2 component (dihydrolipoyllysine-residue acetyltransferase): Rahaq2_3800.
Alternative to steps 1-3: Pyruvate => Acetyl-CoA. Pyruvate + CoA + NAD+ <=> Acetyl-CoA + CO2 + NADH + H+ (R00209, EC 1.2.1.104). Catalysed by pyruvate dehydrogenase E1 component: Rahaq2_3801; dihydrolipoyl dehydrogenase: Rahaq2_3799; pyruvate dehydrogenase E2 component (dihydrolipoyllysine-residue acetyltransferase): Rahaq2_3800. Alternatively: 2 Reduced ferredoxin + Acetyl-CoA + CO2 + 2 H+ <=> 2 Oxidized ferredoxin + Pyruvate + CoA (R01196, EC 1.2.7.1). Catalysed by pyruvate-ferredoxin/flavodoxin oxidoreductase: Rahaq2_2237, Rahaq2_5091. Alternatively: Pyruvate + CoA + Oxidized flavodoxin <=> Acetyl-CoA + CO2 + Reduced flavodoxin (R10866, EC 1.2.8.1). Catalysed by pyruvate-ferredoxin/flavodoxin oxidoreductase: Rahaq2_2237, Rahaq2_5091.
4) Enzyme N6-(dihydrolipoyl)lysine <=> Enzyme N6-(lipoyl)lysine. Reaction R07618 (Rahaq2_3799), as in step 6 of reaction sequence 1.

[Further reactions]
Oxaloacetate => Phosphoenolpyruvate. ATP + Oxaloacetate <=> ADP + Phosphoenolpyruvate + CO2 (R00341, EC 4.1.1.49). Catalysed by phosphoenolpyruvate carboxykinase (ATP): Rahaq2_0276.

[Compounds on the reference map, across all species]
Pyruvate; Acetyl-CoA; 2-Oxoglutarate; Oxaloacetate; Succinate; Thiamin diphosphate; Phosphoenolpyruvate; Succinyl-CoA; Fumarate; (S)-Malate; Citrate; Isocitrate; cis-Aconitate; 2-(alpha-Hydroxyethyl)thiamine diphosphate; Oxalosuccinate; 3-Carboxy-1-hydroxypropyl-ThPP; Enzyme N6-(lipoyl)lysine; Enzyme N6-(dihydrolipoyl)lysine; [Dihydrolipoyllysine-residue succinyltransferase] S-succinyldihydrolipoyllysine; [Dihydrolipoyllysine-residue acetyltransferase] S-acetyldihydrolipoyllysine

This pathway is Citrate cycle (TCA cycle) - Rahnella aquatilis CIP 78.65 = ATCC 33071.
KEGG pathway raq00020
Class: Metabolism > Carbohydrate metabolism

The citrate cycle (TCA cycle, Krebs cycle) is an important aerobic pathway for the final steps of the oxidation of carbohydrates and fatty acids. The cycle starts with acetyl-CoA, the activated form of acetate, derived from glycolysis and pyruvate oxidation for carbohydrates and from beta oxidation of fatty acids. The two-carbon acetyl group in acetyl-CoA is transferred to the four-carbon compound of oxaloacetate to form the six-carbon compound of citrate. In a series of reactions two carbons in citrate are oxidized to CO2 and the reaction pathway supplies NADH for use in the oxidative phosphorylation and other metabolic processes. The pathway also supplies important precursor metabolites including 2-oxoglutarate. At the end of the cycle the remaining four-carbon part is transformed back to oxaloacetate. According to the genome sequence data, many organisms seem to lack genes for the full cycle, but contain genes for specific segments.

[Modules complete in this genome]
Citrate cycle, first carbon oxidation, oxaloacetate => 2-oxoglutarate (M00010)
Citrate cycle, second carbon oxidation, 2-oxoglutarate => oxaloacetate (M00011)
Gluconeogenesis, oxaloacetate => fructose-6P (M00003)
Citrate cycle (TCA cycle, Krebs cycle) (M00009)
Pyruvate oxidation, pyruvate => acetyl-CoA (M00307)

[Related pathways]
Glycolysis / Gluconeogenesis; Ascorbate and aldarate metabolism; Fatty acid biosynthesis; Fatty acid degradation; Oxidative phosphorylation; Arginine biosynthesis; Alanine, aspartate and glutamate metabolism; Valine, leucine and isoleucine degradation; Tyrosine metabolism; D-Amino acid metabolism; Glyoxylate and dicarboxylate metabolism
